One subsystem of AGORA2 Brachyspira aalborgi PC5587 u, a genome-scale metabolic model of Brachyspira aalborgi PC5587 u, version 2.01: 4 reactions and 4 genes.

- Adenine + 5-Phospho-alpha-D-ribose 1-diphosphate → AMP + Diphosphate in the cytosol. Adenine Phosphoribosyltransferase (EC 2.4.2.7, 2.4.2.8), encoded by Brachyspira_aalborgi_PC5587_u__.RAST.CDS.1557. Rhea 16612; KEGG R00190; MetaNetX MNXR95482.
- Guanine + 5-Phospho-alpha-D-ribose 1-diphosphate → GMP + Diphosphate in the cytosol. Guanine Phosphoribosyltransferase (EC 2.4.2.22, 2.4.2.7, 2.4.2.8), encoded by Brachyspira_aalborgi_PC5587_u__.RAST.CDS.2094 or Brachyspira_aalborgi_PC5587_u__.RAST.CDS.2553. Rhea 25427; KEGG R01229; MetaNetX MNXR100409.
- Hypoxanthine + 5-Phospho-alpha-D-ribose 1-diphosphate → IMP + Diphosphate in the cytosol. Hypoxanthine Phosphoribosyltransferase (Hypoxanthine) (EC 2.4.2.8), encoded by Brachyspira_aalborgi_PC5587_u__.RAST.CDS.2094. Rhea 17976; KEGG R01132; MetaNetX MNXR100752.
- 5-Phospho-alpha-D-ribose 1-diphosphate + uracil → Diphosphate + UMP in the cytosol. uracil phosphoribosyltransferase (EC 2.4.2.9), encoded by Brachyspira_aalborgi_PC5587_u__.RAST.CDS.1032 and Brachyspira_aalborgi_PC5587_u__.RAST.CDS.1032. KEGG R00966; MetaNetX MNXR105142.

Genes: Brachyspira_aalborgi_PC5587_u__.RAST.CDS.1557, Brachyspira_aalborgi_PC5587_u__.RAST.CDS.2094, Brachyspira_aalborgi_PC5587_u__.RAST.CDS.2553, Brachyspira_aalborgi_PC5587_u__.RAST.CDS.1032

Subsystem: Nucleotide salvage pathway